ONIVA02G34720 targets
Oryza nivara, PlantRegMap

Method: promoter scan with the factor's binding motif, no further support

Genes with the motif in their promoter (891):
EPlONIG00000000101, EPlONIG00000000402, EPlONIG00000000469, EPlONIG00000000503, EPlONIG00000000539, EPlONIG00000000600, EPlONIG00000000687, EPlONIG00000000908, EPlONIG00000000911, EPlONIG00000000975, EPlONIG00000001079, EPlONIG00000001088, EPlONIG00000001414, EPlONIG00000001415, EPlONIG00000001442, EPlONIG00000001449, EPlONIG00000001841, EPlONIG00000001932, EPlONIG00000001957, ONIVA01G00400, ONIVA01G00570, ONIVA01G00740, ONIVA01G02020, ONIVA01G02170, ONIVA01G02590,
ONIVA01G02820, ONIVA01G02900, ONIVA01G03940, ONIVA01G03950, ONIVA01G04470, ONIVA01G06080, ONIVA01G06210, ONIVA01G06450, ONIVA01G06590, ONIVA01G06980, ONIVA01G07180, ONIVA01G07260, ONIVA01G07410, ONIVA01G07590, ONIVA01G08140, ONIVA01G08170, ONIVA01G08570, ONIVA01G09880, ONIVA01G10030, ONIVA01G10860, ONIVA01G11650, ONIVA01G11750, ONIVA01G11980, ONIVA01G12350, ONIVA01G12420,
ONIVA01G12540, ONIVA01G13130, ONIVA01G13390, ONIVA01G13540, ONIVA01G13990, ONIVA01G14160, ONIVA01G14610, ONIVA01G14900, ONIVA01G15140, ONIVA01G15180, ONIVA01G15280, ONIVA01G15410, ONIVA01G15720, ONIVA01G15860, ONIVA01G16110, ONIVA01G16670, ONIVA01G17120, ONIVA01G17380, ONIVA01G17530, ONIVA01G18810, ONIVA01G19490, ONIVA01G19530, ONIVA01G19970, ONIVA01G20170, ONIVA01G20810,
ONIVA01G22460, ONIVA01G22660, ONIVA01G22780, ONIVA01G23130, ONIVA01G23500, ONIVA01G23520, ONIVA01G23690, ONIVA01G23790, ONIVA01G23870, ONIVA01G23990, ONIVA01G24110, ONIVA01G24330, ONIVA01G25320, ONIVA01G25430, ONIVA01G25480, ONIVA01G25870, ONIVA01G26860, ONIVA01G26950, ONIVA01G27010, ONIVA01G27210, ONIVA01G27750, ONIVA01G27840, ONIVA01G28530, ONIVA01G28580, ONIVA01G28590,
ONIVA01G28750, ONIVA01G29340, ONIVA01G29500, ONIVA01G29690, ONIVA01G30580, ONIVA01G30900, ONIVA01G31360, ONIVA01G32000, ONIVA01G33490, ONIVA01G34240, ONIVA01G34320, ONIVA01G34510, ONIVA01G34890, ONIVA01G35500, ONIVA01G36590, ONIVA01G37640, ONIVA01G38060, ONIVA01G38160, ONIVA01G38980, ONIVA01G39570, ONIVA01G40800, ONIVA01G41610, ONIVA01G42230, ONIVA01G42240, ONIVA01G43470,
ONIVA01G43840, ONIVA01G44360, ONIVA01G44790, ONIVA01G45220, ONIVA01G45300, ONIVA01G46410, ONIVA01G46510, ONIVA01G46600, ONIVA01G47700, ONIVA01G47710, ONIVA01G48330, ONIVA01G48360, ONIVA01G49650, ONIVA01G49730, ONIVA01G50100, ONIVA01G50460, ONIVA01G51760, ONIVA01G52010, ONIVA01G52130, ONIVA02G00720, ONIVA02G01140, ONIVA02G01150, ONIVA02G01190, ONIVA02G01610, ONIVA02G02350,
ONIVA02G03030, ONIVA02G03270, ONIVA02G03280, ONIVA02G03560, ONIVA02G04170, ONIVA02G05010, ONIVA02G05330, ONIVA02G05640, ONIVA02G06040, ONIVA02G06160, ONIVA02G06360, ONIVA02G06470, ONIVA02G07270, ONIVA02G07280, ONIVA02G07620, ONIVA02G08280, ONIVA02G08330, ONIVA02G09030, ONIVA02G09330, ONIVA02G09970, ONIVA02G10610, ONIVA02G10990, ONIVA02G11440, ONIVA02G11660, ONIVA02G11720,
ONIVA02G11880, ONIVA02G11920, ONIVA02G12490, ONIVA02G12920, ONIVA02G12940, ONIVA02G13400, ONIVA02G13890, ONIVA02G13900, ONIVA02G14250, ONIVA02G14390, ONIVA02G14460, ONIVA02G14470, ONIVA02G14480, ONIVA02G14690, ONIVA02G15130, ONIVA02G16040, ONIVA02G16260, ONIVA02G16330, ONIVA02G17100, ONIVA02G17260, ONIVA02G17330, ONIVA02G17490, ONIVA02G18160, ONIVA02G18540, ONIVA02G18620,
ONIVA02G18740, ONIVA02G18840, ONIVA02G19210, ONIVA02G19440, ONIVA02G19460, ONIVA02G19950, ONIVA02G20280, ONIVA02G20850, ONIVA02G20870, ONIVA02G20920, ONIVA02G21490, ONIVA02G22170, ONIVA02G22180, ONIVA02G22880, ONIVA02G23190, ONIVA02G23210, ONIVA02G23300, ONIVA02G23720, ONIVA02G24650, ONIVA02G24690, ONIVA02G24980, ONIVA02G25330, ONIVA02G26040, ONIVA02G26100, ONIVA02G26330,
ONIVA02G26340, ONIVA02G27080, ONIVA02G27470, ONIVA02G27820, ONIVA02G27850, ONIVA02G28240, ONIVA02G28380, ONIVA02G29220, ONIVA02G29250, ONIVA02G29610, ONIVA02G29930, ONIVA02G29940, ONIVA02G30670, ONIVA02G31300, ONIVA02G32100, ONIVA02G32210, ONIVA02G32780, ONIVA02G34010, ONIVA02G34440, ONIVA02G34700, ONIVA02G35030, ONIVA02G35810, ONIVA02G35980, ONIVA02G36190, ONIVA02G36640,
ONIVA02G38170, ONIVA02G38530, ONIVA02G38570, ONIVA02G38600, ONIVA02G39100, ONIVA02G39340, ONIVA02G40160, ONIVA02G40630, ONIVA02G40640, ONIVA02G40840, ONIVA02G41150, ONIVA02G41350, ONIVA03G00380, ONIVA03G00770, ONIVA03G01230, ONIVA03G01640, ONIVA03G01930, ONIVA03G02530, ONIVA03G03310, ONIVA03G03450, ONIVA03G03740, ONIVA03G03790, ONIVA03G05000, ONIVA03G05150, ONIVA03G05450,
ONIVA03G06010, ONIVA03G06020, ONIVA03G06620, ONIVA03G06790, ONIVA03G06810, ONIVA03G07690, ONIVA03G07700, ONIVA03G07800, ONIVA03G07840, ONIVA03G07860, ONIVA03G07970, ONIVA03G08330, ONIVA03G08610, ONIVA03G08640, ONIVA03G08770, ONIVA03G08810, ONIVA03G08860, ONIVA03G09050, ONIVA03G09890, ONIVA03G09960, ONIVA03G11050, ONIVA03G11550, ONIVA03G12910, ONIVA03G13090, ONIVA03G14550,
ONIVA03G14570, ONIVA03G14900, ONIVA03G15160, ONIVA03G16160, ONIVA03G16900, ONIVA03G16940, ONIVA03G17000, ONIVA03G17190, ONIVA03G18710, ONIVA03G18920, ONIVA03G19480, ONIVA03G20000, ONIVA03G20190, ONIVA03G20430, ONIVA03G20810, ONIVA03G20850, ONIVA03G21260, ONIVA03G21300, ONIVA03G21320, ONIVA03G22000, ONIVA03G22190, ONIVA03G22210, ONIVA03G22310, ONIVA03G24890, ONIVA03G24980,
ONIVA03G25420, ONIVA03G26410, ONIVA03G27480, ONIVA03G27690, ONIVA03G27930, ONIVA03G28100, ONIVA03G29340, ONIVA03G29730, ONIVA03G30230, ONIVA03G30250, ONIVA03G30370, ONIVA03G30550, ONIVA03G30710, ONIVA03G31630, ONIVA03G32090, ONIVA03G32180, ONIVA03G32200, ONIVA03G32390, ONIVA03G33030, ONIVA03G34220, ONIVA03G34350, ONIVA03G34420, ONIVA03G34450, ONIVA03G35330, ONIVA03G35580,
ONIVA03G35760, ONIVA03G35770, ONIVA03G35780, ONIVA03G36510, ONIVA03G37230, ONIVA03G37440, ONIVA03G37840, ONIVA03G38150, ONIVA03G39730, ONIVA03G40010, ONIVA03G40440, ONIVA03G40960, ONIVA03G41770, ONIVA03G42380, ONIVA03G42400, ONIVA03G42720, ONIVA03G43360, ONIVA03G43480, ONIVA03G43490, ONIVA03G43580, ONIVA04G00700, ONIVA04G00720, ONIVA04G00730, ONIVA04G01140, ONIVA04G01330,
ONIVA04G01340, ONIVA04G01440, ONIVA04G01520, ONIVA04G01930, ONIVA04G02480, ONIVA04G03090, ONIVA04G03930, ONIVA04G04070, ONIVA04G04580, ONIVA04G04670, ONIVA04G05090, ONIVA04G05200, ONIVA04G05780, ONIVA04G06460, ONIVA04G07010, ONIVA04G08260, ONIVA04G08330, ONIVA04G09330, ONIVA04G09840, ONIVA04G10340, ONIVA04G10350, ONIVA04G10360, ONIVA04G10810, ONIVA04G11450, ONIVA04G11610,
ONIVA04G14240, ONIVA04G14410, ONIVA04G14420, ONIVA04G14500, ONIVA04G14740, ONIVA04G14940, ONIVA04G15200, ONIVA04G16950, ONIVA04G16980, ONIVA04G17010, ONIVA04G17270, ONIVA04G17660, ONIVA04G18380, ONIVA04G18390, ONIVA04G18750, ONIVA04G19270, ONIVA04G19510, ONIVA04G19920, ONIVA04G20010, ONIVA04G20190, ONIVA04G20490, ONIVA04G22020, ONIVA04G22540, ONIVA04G23160, ONIVA04G23230,
ONIVA04G23370, ONIVA04G24190, ONIVA04G24520, ONIVA04G24530, ONIVA04G24850, ONIVA04G24910, ONIVA04G25420, ONIVA04G25620, ONIVA04G26540, ONIVA04G26890, ONIVA04G27480, ONIVA04G27640, ONIVA04G27860, ONIVA04G27870, ONIVA04G28420, ONIVA04G28600, ONIVA04G28670, ONIVA04G29180, ONIVA05G00020, ONIVA05G00660, ONIVA05G01140, ONIVA05G01150, ONIVA05G01950, ONIVA05G02290, ONIVA05G02910,
ONIVA05G03560, ONIVA05G03610, ONIVA05G03890, ONIVA05G04330, ONIVA05G04680, ONIVA05G05670, ONIVA05G06620, ONIVA05G06950, ONIVA05G07200, ONIVA05G08150, ONIVA05G09770, ONIVA05G10210, ONIVA05G11090, ONIVA05G12060, ONIVA05G12220, ONIVA05G12310, ONIVA05G13090, ONIVA05G13820, ONIVA05G14840, ONIVA05G15440, ONIVA05G15520, ONIVA05G15680, ONIVA05G16060, ONIVA05G16210, ONIVA05G16690,
ONIVA05G16700, ONIVA05G16880, ONIVA05G16930, ONIVA05G17670, ONIVA05G18140, ONIVA05G18280, ONIVA05G19460, ONIVA05G19660, ONIVA05G19860, ONIVA05G19870, ONIVA05G20410, ONIVA05G20450, ONIVA05G20890, ONIVA05G20960, ONIVA05G22200, ONIVA05G22270, ONIVA05G22610, ONIVA05G22690, ONIVA05G22980, ONIVA05G23150, ONIVA05G24350, ONIVA05G24550, ONIVA05G24720, ONIVA05G24780, ONIVA05G25110,
ONIVA05G25410, ONIVA05G25720, ONIVA05G26460, ONIVA05G26750, ONIVA05G26790, ONIVA05G26880, ONIVA05G27680, ONIVA05G28070, ONIVA05G28360, ONIVA05G28540, ONIVA05G29060, ONIVA05G29190, ONIVA05G29240, ONIVA05G29910, ONIVA05G29930, ONIVA05G30300, ONIVA06G00370, ONIVA06G00490, ONIVA06G00610, ONIVA06G00660, ONIVA06G01180, ONIVA06G01590, ONIVA06G02060, ONIVA06G02180, ONIVA06G02600,
ONIVA06G03190, ONIVA06G03720, ONIVA06G05380, ONIVA06G05390, ONIVA06G05790, ONIVA06G06010, ONIVA06G06230, ONIVA06G06680, ONIVA06G07110, ONIVA06G07600, ONIVA06G08060, ONIVA06G08420, ONIVA06G09200, ONIVA06G10090, ONIVA06G10790, ONIVA06G11990, ONIVA06G12660, ONIVA06G12870, ONIVA06G13100, ONIVA06G13320, ONIVA06G13510, ONIVA06G13570, ONIVA06G14250, ONIVA06G14630, ONIVA06G15760,
ONIVA06G15940, ONIVA06G16070, ONIVA06G16280, ONIVA06G16530, ONIVA06G16890, ONIVA06G17180, ONIVA06G17340, ONIVA06G18030, ONIVA06G18340, ONIVA06G18440, ONIVA06G18680, ONIVA06G19500, ONIVA06G20130, ONIVA06G20790, ONIVA06G22210, ONIVA06G22650, ONIVA06G22760, ONIVA06G22770, ONIVA06G22780, ONIVA06G23260, ONIVA06G23340, ONIVA06G23530, ONIVA06G23620, ONIVA06G23890, ONIVA06G23920,
ONIVA06G24200, ONIVA06G24680, ONIVA06G25000, ONIVA06G25060, ONIVA06G25260, ONIVA06G25480, ONIVA06G25700, ONIVA06G25710, ONIVA06G25720, ONIVA06G27820, ONIVA06G27880, ONIVA06G28820, ONIVA06G29060, ONIVA06G29100, ONIVA06G29780, ONIVA06G29790, ONIVA06G30200, ONIVA07G00070, ONIVA07G00640, ONIVA07G01710, ONIVA07G02290, ONIVA07G02710, ONIVA07G02950, ONIVA07G03670, ONIVA07G03700,
ONIVA07G04630, ONIVA07G04870, ONIVA07G04910, ONIVA07G05030, ONIVA07G05480, ONIVA07G05810, ONIVA07G06260, ONIVA07G06670, ONIVA07G08160, ONIVA07G08190, ONIVA07G08440, ONIVA07G09360, ONIVA07G09770, ONIVA07G10850, ONIVA07G11030, ONIVA07G11450, ONIVA07G12610, ONIVA07G12620, ONIVA07G12700, ONIVA07G12790, ONIVA07G12850, ONIVA07G14170, ONIVA07G14260, ONIVA07G14810, ONIVA07G15010,
ONIVA07G15160, ONIVA07G15230, ONIVA07G15850, ONIVA07G16980, ONIVA07G17300, ONIVA07G17370, ONIVA07G17900, ONIVA07G17960, ONIVA07G18410, ONIVA07G19370, ONIVA07G19880, ONIVA07G19920, ONIVA07G20220, ONIVA07G20270, ONIVA07G20390, ONIVA07G20470, ONIVA07G21240, ONIVA07G21650, ONIVA07G22390, ONIVA07G24070, ONIVA07G24350, ONIVA07G25420, ONIVA07G26090, ONIVA07G26550, ONIVA07G26750,
ONIVA08G00720, ONIVA08G00780, ONIVA08G00810, ONIVA08G01060, ONIVA08G01870, ONIVA08G02200, ONIVA08G03950, ONIVA08G03990, ONIVA08G04010, ONIVA08G04020, ONIVA08G05260, ONIVA08G05360, ONIVA08G05780, ONIVA08G06720, ONIVA08G06810, ONIVA08G07150, ONIVA08G07550, ONIVA08G07640, ONIVA08G07840, ONIVA08G08080, ONIVA08G08550, ONIVA08G09540, ONIVA08G10160, ONIVA08G10540, ONIVA08G10930,
ONIVA08G11440, ONIVA08G13640, ONIVA08G14320, ONIVA08G14490, ONIVA08G14730, ONIVA08G15720, ONIVA08G15830, ONIVA08G18520, ONIVA08G18990, ONIVA08G19000, ONIVA08G19630, ONIVA08G20020, ONIVA08G20070, ONIVA08G20150, ONIVA08G20240, ONIVA08G20660, ONIVA08G20690, ONIVA08G20830, ONIVA08G21260, ONIVA08G22510, ONIVA08G22700, ONIVA08G22780, ONIVA08G23250, ONIVA08G23260, ONIVA08G23400,
ONIVA08G23420, ONIVA08G23440, ONIVA08G23770, ONIVA08G24890, ONIVA08G25100, ONIVA08G25390, ONIVA08G25790, ONIVA08G26020, ONIVA08G26420, ONIVA09G00400, ONIVA09G00440, ONIVA09G00770, ONIVA09G01120, ONIVA09G01280, ONIVA09G02360, ONIVA09G03050, ONIVA09G03250, ONIVA09G03260, ONIVA09G03370, ONIVA09G03870, ONIVA09G04140, ONIVA09G04230, ONIVA09G05600, ONIVA09G05630, ONIVA09G05670,
ONIVA09G06250, ONIVA09G07130, ONIVA09G07150, ONIVA09G08330, ONIVA09G08630, ONIVA09G09280, ONIVA09G09330, ONIVA09G09560, ONIVA09G09800, ONIVA09G09840, ONIVA09G10240, ONIVA09G10520, ONIVA09G13140, ONIVA09G16200, ONIVA09G16280, ONIVA09G16470, ONIVA09G16820, ONIVA09G17400, ONIVA09G17580, ONIVA09G18020, ONIVA09G18380, ONIVA09G18390, ONIVA09G19250, ONIVA09G19310, ONIVA09G19550,
ONIVA09G19730, ONIVA09G19870, ONIVA09G20290, ONIVA09G20530, ONIVA09G20760, ONIVA10G00490, ONIVA10G01350, ONIVA10G01500, ONIVA10G01870, ONIVA10G01880, ONIVA10G02370, ONIVA10G02560, ONIVA10G02610, ONIVA10G02700, ONIVA10G03390, ONIVA10G03760, ONIVA10G04340, ONIVA10G04430, ONIVA10G04580, ONIVA10G05420, ONIVA10G05510, ONIVA10G05570, ONIVA10G05580, ONIVA10G06240, ONIVA10G06290,
ONIVA10G06320, ONIVA10G07670, ONIVA10G07770, ONIVA10G07880, ONIVA10G08100, ONIVA10G08120, ONIVA10G08240, ONIVA10G09750, ONIVA10G09960, ONIVA10G10490, ONIVA10G10630, ONIVA10G10760, ONIVA10G11210, ONIVA10G11410, ONIVA10G11420, ONIVA10G11440, ONIVA10G13210, ONIVA10G13390, ONIVA10G14220, ONIVA10G14450, ONIVA10G14870, ONIVA10G16330, ONIVA10G16650, ONIVA10G17320, ONIVA10G17510,
ONIVA10G17560, ONIVA10G17940, ONIVA10G18740, ONIVA10G18950, ONIVA10G19080, ONIVA10G20890, ONIVA10G21020, ONIVA10G21230, ONIVA10G21590, ONIVA11G00110, ONIVA11G00970, ONIVA11G01920, ONIVA11G03090, ONIVA11G03360, ONIVA11G04180, ONIVA11G04850, ONIVA11G05100, ONIVA11G06520, ONIVA11G06650, ONIVA11G07160, ONIVA11G08960, ONIVA11G09280, ONIVA11G09430, ONIVA11G09470, ONIVA11G10790,
ONIVA11G10880, ONIVA11G11220, ONIVA11G12690, ONIVA11G12950, ONIVA11G13090, ONIVA11G13170, ONIVA11G13800, ONIVA11G15640, ONIVA11G15850, ONIVA11G16100, ONIVA11G16110, ONIVA11G16170, ONIVA11G18020, ONIVA11G18440, ONIVA11G19160, ONIVA11G19630, ONIVA11G20060, ONIVA11G21360, ONIVA11G21620, ONIVA11G21630, ONIVA11G21840, ONIVA11G22250, ONIVA11G22590, ONIVA11G23350, ONIVA12G00220,
ONIVA12G00890, ONIVA12G01640, ONIVA12G01650, ONIVA12G01870, ONIVA12G02040, ONIVA12G02770, ONIVA12G02880, ONIVA12G03740, ONIVA12G03960, ONIVA12G04390, ONIVA12G04610, ONIVA12G04620, ONIVA12G04880, ONIVA12G05320, ONIVA12G05950, ONIVA12G06480, ONIVA12G06830, ONIVA12G07440, ONIVA12G07500, ONIVA12G08140, ONIVA12G09460, ONIVA12G09980, ONIVA12G10580, ONIVA12G11060, ONIVA12G12820,
ONIVA12G12920, ONIVA12G13260, ONIVA12G13440, ONIVA12G13450, ONIVA12G14140, ONIVA12G14530, ONIVA12G16170, ONIVA12G16360, ONIVA12G17120, ONIVA12G17280, ONIVA12G17680, ONIVA12G18220, ONIVA12G18520, ONIVA12G18610, ONIVA12G18790, ONIVA12G18810
